Organism: Aeropyrum camini SY1 = JCM 12091. Proteins placed by automatic annotation (unreviewed entries).

Sub-pathway: L-valine from pyruvate
Step 3 of 4: dihydroxy-acid dehydratase (EC 4.2.1.9). Genes: ilvD (ACAM_0008, U3T7I0)
  (2R,3R)-2,3-dihydroxy-3-methylpentanoate = (S)-3-methyl-2-oxopentanoate + H2O [RHEA:27694]
  (2R)-2,3-dihydroxy-3-methylbutanoate = 3-methyl-2-oxobutanoate + H2O [RHEA:24809]

Pathway: L-valine biosynthesis (amino-acid biosynthesis) in Aeropyrum camini SY1 = JCM 12091.
